Pathway: Lipopolysaccharide biosynthesis - Mucinivorans hirudinis
KEGG pathway rbc00540
Organism: Mucinivorans hirudinis (Prokaryotes > Bacteria > Bacteroidota > Mucinivorans)
Projected from a reference pathway through KEGG orthologs, so not all of it need apply to this organism.
Class: Metabolism > Glycan biosynthesis and metabolism

KDO2-lipid A biosynthesis, Raetz pathway, LpxL-LpxM type (module M00060, partly present):
Step 1: UDP-N-acetyl-alpha-D-glucosamine => UDP-3-O-(3-hydroxytetradecanoyl)-N-acetylglucosamine. (3R)-3-Hydroxytetradecanoyl-[acyl-carrier protein] + UDP-N-acetyl-alpha-D-glucosamine <=> Acyl-carrier protein + UDP-3-O-(3-hydroxytetradecanoyl)-N-acetylglucosamine (R04567, EC 2.3.1.129). Catalysed by UDP-N-acetylglucosamine acyltransferase: BN938_2980.
Step 2: UDP-3-O-(3-hydroxytetradecanoyl)-N-acetylglucosamine => UDP-3-O-(3-hydroxytetradecanoyl)-D-glucosamine. UDP-3-O-(3-hydroxytetradecanoyl)-N-acetylglucosamine + H2O <=> UDP-3-O-(3-hydroxytetradecanoyl)-D-glucosamine + Acetate (R04587, EC 3.5.1.108). Catalysed by UDP-3-O-[3-hydroxymyristoyl] N-acetylglucosamine deacetylase / 3-hydroxyacyl-[acyl-carrier-protein] dehydratase: BN938_2981.
Step 3: UDP-3-O-(3-hydroxytetradecanoyl)-D-glucosamine => UDP-2,3-bis(3-hydroxytetradecanoyl)glucosamine. UDP-3-O-(3-hydroxytetradecanoyl)-D-glucosamine + (3R)-3-Hydroxytetradecanoyl-[acyl-carrier protein] <=> UDP-2,3-bis(3-hydroxytetradecanoyl)glucosamine + Acyl-carrier protein (R04550, EC 2.3.1.191). Catalysed by UDP-3-O-[3-hydroxymyristoyl] glucosamine N-acyltransferase: BN938_1035.
Step 4: UDP-2,3-bis(3-hydroxytetradecanoyl)glucosamine => Lipid X. UDP-2,3-bis(3-hydroxytetradecanoyl)glucosamine + H2O <=> UMP + Lipid X (R04549, EC 3.6.1.54). Catalysed by UDP-2,3-diacylglucosamine hydrolase: BN938_1272.
Step 5: UDP-2,3-bis(3-hydroxytetradecanoyl)glucosamine + Lipid X => Lipid A disaccharide. UDP-2,3-bis(3-hydroxytetradecanoyl)glucosamine + Lipid X <=> UDP + Lipid A disaccharide (R04606, EC 2.4.1.182). Catalysed by lipid-A-disaccharide synthase: BN938_2228.
Step 6: Lipid A disaccharide => 2,3,2'3'-Tetrakis(3-hydroxytetradecanoyl)-D-glucosaminyl-1,6-beta-D-glucosamine 1,4'-bisphosphate. ATP + Lipid A disaccharide <=> ADP + 2,3,2'3'-Tetrakis(3-hydroxytetradecanoyl)-D-glucosaminyl-1,6-beta-D-glucosamine 1,4'-bisphosphate (R04657, EC 2.7.1.130). Catalysed by tetraacyldisaccharide 4'-kinase: BN938_1550.
Step 7: 2,3,2'3'-Tetrakis(3-hydroxytetradecanoyl)-D-glucosaminyl-1,6-beta-D-glucosamine 1,4'-bisphosphate => 3-Deoxy-D-manno-octulosonyl-lipid IV(A). 2,3,2'3'-Tetrakis(3-hydroxytetradecanoyl)-D-glucosaminyl-1,6-beta-D-glucosamine 1,4'-bisphosphate + CMP-3-deoxy-D-manno-octulosonate <=> 3-Deoxy-D-manno-octulosonyl-lipid IV(A) + CMP (R04658, EC 2.4.99.12). Catalysed by 3-deoxy-D-manno-octulosonic-acid transferase: BN938_1270.
Step 8: 3-Deoxy-D-manno-octulosonyl-lipid IV(A) => KDO2-lipid IVA. 3-Deoxy-D-manno-octulosonyl-lipid IV(A) + CMP-3-deoxy-D-manno-octulosonate <=> KDO2-lipid IVA + CMP (R05074, EC 2.4.99.13). Catalysed by 3-deoxy-D-manno-octulosonic-acid transferase: BN938_1270.
Step 9: KDO2-lipid IVA => Lauroyl-KDO2-lipid IV(A). Dodecanoyl-[acyl-carrier protein] + KDO2-lipid IVA <=> Lauroyl-KDO2-lipid IV(A) + Acyl-carrier protein (R05146, EC 2.3.1.241). Catalysed by Kdo2-lipid IVA lauroyltransferase/acyltransferase: BN938_1043.
Step 10: Lauroyl-KDO2-lipid IV(A) => KDO2-lipid A. Reaction R05075. No gene is listed for this step.

Further reactions:
- D-Arabinose 5-phosphate => 3-Deoxy-D-manno-octulosonate 8-phosphate. 3-Deoxy-D-manno-octulosonate 8-phosphate + Orthophosphate <=> Phosphoenolpyruvate + D-Arabinose 5-phosphate + H2O (R03254, EC 2.5.1.55). Catalysed by 2-dehydro-3-deoxyphosphooctonate aldolase (KDO 8-P synthase): BN938_1028.
- 3-Deoxy-D-manno-octulosonate 8-phosphate => 3-Deoxy-D-manno-octulosonate. 3-Deoxy-D-manno-octulosonate 8-phosphate + H2O <=> 3-Deoxy-D-manno-octulosonate + Orthophosphate (R03350, EC 3.1.3.45). Catalysed by 3-deoxy-D-manno-octulosonate 8-phosphate phosphatase (KDO 8-P phosphatase): BN938_3010.
- 3-Deoxy-D-manno-octulosonate => CMP-3-deoxy-D-manno-octulosonate. CTP + 3-Deoxy-D-manno-octulosonate <=> Diphosphate + CMP-3-deoxy-D-manno-octulosonate (R03351, EC 2.7.7.38). Catalysed by 3-deoxy-manno-octulosonate cytidylyltransferase (CMP-KDO synthetase): BN938_1366.
- Octadecanoyl-[acyl-carrier protein] + H. pylori KDO2-lipid IVA <=> Stearoyl-KDO2-lipid IVA + Acyl-carrier protein (R12193, EC 2.3.1.-). Catalysed by Kdo2-lipid IVA lauroyltransferase/acyltransferase: BN938_1043.
- D-Arabinose 5-phosphate <=> D-Ribulose 5-phosphate (R01530, EC 5.3.1.13). Catalysed by arabinose-5-phosphate isomerase: BN938_1971.
- 3-Deoxy-D-manno-octulosonyl-lipid IV(A) + CMP-3-deoxy-D-manno-octulosonate <=> Di[3-deoxy-D-manno-octulosonyl]-lipid IV(A) + CMP (R06285, EC 2.4.99.13). Catalysed by 3-deoxy-D-manno-octulosonic-acid transferase: BN938_1270.
